PPAR signaling pathway - Hirundo rustica (Barn swallow)
KEGG pathway hrt03320
Organism: Hirundo rustica (Barn swallow) (Eukaryotes > Animals > Birds > Passeriformes)
Projected from a reference pathway through KEGG orthologs, so not all of it need apply to this organism.
Class: Organismal Systems > Endocrine system

Peroxisome proliferator-activated receptors (PPARs) are nuclear hormone receptors that are activated by fatty acids and their derivatives. PPAR has three subtypes (PPARalpha, beta/delta, and gamma) showing different expression patterns in vertebrates. Each of them is encoded in a separate gene and binds fatty acids and eicosanoids. PPARalpha plays a role in the clearance of circulating or cellular lipids via the regulation of gene expression involved in lipid metabolism in liver and skeletal muscle. PPARbeta/delta is involved in lipid oxidation and cell proliferation. PPARgamma promotes adipocyte differentiation to enhance blood glucose uptake.

Interactions and regulation (reference wiring, genes placed by orthology)
Leukotriene B4/8(S)-HETE activates PPARA by phosphorylation.
9-cis-Retinoic acid activates RXRA/RXRG by phosphorylation.
The complex of PPARA + RXRA/RXRG induces expression of HMGCS2/HMGCS1, APOA1, APOC3, APOA5, PLTP, ME3/ME1, SCD5/SCD, 120753732 [FADS2], 120754951 [CYP7A1], 120761181 [CYP8B1], NR1H3, DBI, FABP1, SLC27A4, LPL, ACSL1 group (ACSL1, ACSL5, ACSL3, ACSL6, ACSL4, ACSBG1, ACSBG2), EHHADH, ACAA1, SCP2, ACOX3/ACOX1/ACOX2, CPT1A, CPT2, ACADM/120764782 [ACADM] and ANGPTL4.
The complex of PPARD + RXRA/RXRG induces expression of FABP3, CPT1A, ACADL, LPL, ACOX3/ACOX1/ACOX2, ANGPTL4, ILK, PDPK1 and UBB/UBC.
9(S)-HODE/13(S)-HODE activates PPARG by phosphorylation.
The complex of PPARG + RXRA/RXRG induces expression of SCD5/SCD, NR1H3, 120754967 [CYP27A1], SLC27A4, CD36, LPL, ACSL1 group, CPT1A, ANGPTL4, PLIN1/PLIN2, 120749941 [FABP4], ADIPOQ, SORBS1, 120748674 [MMP1], PCK1, 120765637 [AQP7] and GK.

Genes
ME3 (120748853): NADP-dependent malic enzyme, mitochondrial [K00029; EC 1.1.1.40]
ME1 (120750325): NADP-dependent malic enzyme isoform X1 [K00029; EC 1.1.1.40]
ACOX3 (120752586): peroxisomal acyl-coenzyme A oxidase 3 isoform X2 [K00232; EC 1.3.3.6]
ACOX1 (120760775): peroxisomal acyl-coenzyme A oxidase 1 isoform X2 [K00232; EC 1.3.3.6]
ACADM (120756248): acyl-CoA dehydrogenase [K00249; EC 1.3.8.7]
120764782: acyl-CoA dehydrogenase [K00249; EC 1.3.8.7]
ACADL (120755314): long-chain-acyl-CoA dehydrogenase [K00255; EC 1.3.8.8]
120754967: cholestanetriol 26-monooxygenase [K00488; EC 1.14.15.15]
120754951: cholesterol 7alpha-monooxygenase [K00489; EC 1.14.14.23]
SCD5 (120753242): stearoyl-CoA desaturase 5 [K00507; EC 1.14.19.1]
SCD (120756027): stearoyl-CoA desaturase [K00507; EC 1.14.19.1]
GK (120764995): glycerol kinase [K00864; EC 2.7.1.30]
LPL (120765269): lipoprotein lipase [K01059; EC 3.1.1.34]
120748674: matrix metalloproteinase-1 (interstitial collagenase) [K01388; EC 3.4.24.7]
PCK1 (120760224): phosphoenolpyruvate carboxykinase, cytosolic [GTP] [K01596; EC 4.1.1.32]
HMGCS2 (120756416): hydroxymethylglutaryl-CoA synthase, mitochondrial [K01641; EC 2.3.3.10]
HMGCS1 (120766002): hydroxymethylglutaryl-CoA synthase, cytoplasmic isoform X1 [K01641; EC 2.3.3.10]
ACSL1 (120752731): long-chain-fatty-acid--CoA ligase 1 [K01897; EC 6.2.1.3]
ACSL5 (120755699): long-chain-fatty-acid--CoA ligase 5 [K01897; EC 6.2.1.3]
ACSL3 (120757037): fatty acid CoA ligase Acsl3 [K01897; EC 6.2.1.3]
ACSL6 (120759089): long-chain-fatty-acid--CoA ligase 6 isoform X1 [K01897; EC 6.2.1.3]
ACSL4 (120762154): long-chain-fatty-acid--CoA ligase 4 isoform X1 [K01897; EC 6.2.1.3]
PPARD (120762706): peroxisome proliferator-activated receptor delta [K04504]
SORBS1 (120755822): sorbin and SH3 domain containing protein 1 [K06086]
CD36 (120751422): platelet glycoprotein 4 [K06259]
ILK (120748453): integrin-linked protein kinase [K06272; EC 2.7.11.1]
PDPK1 (120759544): 3-phosphoinositide-dependent protein kinase 1 isoform X1 [K06276; EC 2.7.11.1]
PPARA (120751433): peroxisome proliferator-activated receptor alpha [K07294]
ADIPOQ (120757296): adiponectin [K07296]
120761181: sterol 12-alpha-hydroxylase [K07431; EC 1.14.14.139]
ACAA1 (120753059): acetyl-CoA acyltransferase 1 [K07513; EC 2.3.1.16]
EHHADH (120757095): peroxisomal bifunctional enzyme [K07514; EC 4.2.1.17, 1.1.1.35, 5.3.3.8]
RXRA (120761687): retinoid X receptor alpha [K08524]
RXRG (120756411): retinoid X receptor gamma [K08526]
PPARG (120758135): peroxisome proliferator-activated receptor gamma [K08530]
NR1H3 (120754536): liver X receptor alpha [K08536]
SLC27A4 (120761813): long-chain fatty acid transport protein 4 [K08745; EC 6.2.1.-]
SLC27A6 (120765428): solute carrier family 27 (fatty acid transporter), member 6 [K08749]
FABP1 (120753237): fatty acid-binding protein 1, liver [K08750]
FABP2 (120752597): fatty acid-binding protein 2, intestinal [K08751]
FABP3 (120763049): fatty acid-binding protein 3, muscle and heart [K08752]
120749941: fatty acid-binding protein 4, adipocyte [K08753]
FABP5 (120752726): fatty acid-binding protein 5, epidermal [K08754]
FABP6 (120759419): fatty acid-binding protein 6, ileal (gastrotropin) [K08755]
FABP7 (120749808): fatty acid-binding protein 7, brain [K08756]
APOA1 (120762505): apolipoprotein A-I [K08757]
APOC3 (120762626): apolipoprotein C-III [K08759]
PLTP (120760020): phospholipid transfer protein [K08761]
DBI (120755443): diazepam-binding inhibitor (GABA receptor modulator, acyl-CoA-binding protein) [K08762]
SCP2 (120756348): sterol carrier protein 2 [K08764; EC 2.3.1.176]
CPT1A (120754019): carnitine O-palmitoyltransferase 1, liver isoform [K08765; EC 2.3.1.21]
CPT2 (120756429): carnitine O-palmitoyltransferase 2 [K08766; EC 2.3.1.21]
ANGPTL4 (120763573): angiopoietin-like 4 [K08767]
PLIN1 (120758725): perilipin-1 [K08768]
UBB (120760525): ubiquitin B/C [K08770]
UBC (120761294): polyubiquitin-C [K08770]
120765637: aquaporin-7 [K08771]
APOA5 (120762617): apolipoprotein A-V [K09025]
ACOX2 (120758395): 3alpha,7alpha,12alpha-trihydroxy-5beta-cholestanoyl-CoA 24-hydroxylase [K10214; EC 1.17.99.3]
120753732: acyl-CoA 6-desaturase-like [K10226; EC 1.14.19.3]
ACSBG1 (120759006): long-chain-fatty-acid--CoA ligase ACSBG1 isoform X1 [K15013; EC 6.2.1.3]
ACSBG2 (120763538): long-chain-fatty-acid--CoA ligase ACSBG2 isoform X1 [K15013; EC 6.2.1.3]
PLIN2 (120765170): perilipin-2 [K17284]
